Pyridoxine 5'-phosphate biosynthesis in Bradyrhizobium australiense

Class: Cofactor biosynthesis. Proteins placed by automatic annotation (unreviewed entries).

Sub-pathway: pyridoxine 5'-phosphate from D-erythrose 4-phosphate
Step 4 of 5: 4-hydroxythreonine-4-phosphate dehydrogenase (EC 1.1.1.262). Genes: pdxA (HCN58_14025, A0A7Y4GRL8)
  4-(phosphooxy)-L-threonine + NAD(+) = 3-amino-2-oxopropyl phosphate + CO2 + NADH [RHEA:32275]
Step 5 of 5: pyridoxine 5'-phosphate synthase (EC 2.6.99.2). Genes: pdxJ (HCN58_24900, A0A7Y4LY17)
  3-amino-2-oxopropyl phosphate + 1-deoxy-D-xylulose 5-phosphate = pyridoxine 5'-phosphate + phosphate + 2 H2O + H(+) [RHEA:15265]
